D-tagatose 6-phosphate degradation in Thermoanaerobacter wiegelii Rt8.B1

Class: Carbohydrate metabolism. Proteins placed by automatic annotation (unreviewed entries).

Sub-pathway: D-glyceraldehyde 3-phosphate and glycerone phosphate from D-tagatose 6-phosphate
Step 1 of 2: tagatose-6-phosphate kinase (EC 2.7.1.144). Genes: Thewi_0215 (G2MRX3), Thewi_2094 (G2MTR9), Thewi_2587 (G2MU85)
  D-tagatofuranose 6-phosphate + ATP = D-tagatofuranose 1,6-bisphosphate + ADP + H(+) [RHEA:12420]
